D-ribose degradation in Runella defluvii

Class: Carbohydrate metabolism. Proteins placed by automatic annotation (unreviewed entries).

Sub-pathway: D-ribose 5-phosphate from beta-D-ribopyranose
Step 2 of 2: ribokinase (EC 2.7.1.15). Genes: rbsK (FHS57_006130, A0A7W6ETT3)
  D-ribose + ATP = D-ribose 5-phosphate + ADP + H(+) [RHEA:13697]
